Purine nucleoside salvage in Segatella hominis

Class: Purine metabolism. Proteins placed by automatic annotation (unreviewed entries).

Other members. Genes: EXN75_06440 (A0A4Y8VQ00)
